Pathway: Peptidoglycan biosynthesis - Latilactobacillus graminis
KEGG pathway lgm00550
Organism: Latilactobacillus graminis (Prokaryotes > Bacteria > Bacilli > Latilactobacillus)
The steps and any description are KEGG's general ones. This genome's genes are matched to them by orthology.
Class: Metabolism > Glycan biosynthesis and metabolism

Peptidoglycan is a macromolecule made of long aminosugar strands cross-linked by short peptides. It forms the cell wall in bacteria surrounding the cytoplasmic membrane. The glycan strands are typically comprised of repeating N-acetylglucosamine (GlcNAc) and N-acetylmuramic acid (MurNAc) disaccharides. Each MurNAc is linked to a peptide of three to five amino acid residues. Disaccharide subunits are first assembled on the cytoplasmic side of the bacterial membrane on a polyisoprenoid anchor (lipid I and II). Polymerization of disaccharide subunits by transglycosylases and cross-linking of glycan strands by transpeptidases occur on the other side of the membrane. Bacterial cell wall biosynthesis inhibitors form a major class of antibiotics.

Reactions
UDP-N-acetyl-alpha-D-glucosamine => UDP-N-acetyl-3-(1-carboxyvinyl)-D-glucosamine. Phosphoenolpyruvate + UDP-N-acetyl-alpha-D-glucosamine <=> UDP-N-acetyl-3-(1-carboxyvinyl)-D-glucosamine + Orthophosphate (R00660, EC 2.5.1.7). Catalysed by UDP-N-acetylglucosamine 1-carboxyvinyltransferase: LG542_01860, murA (LG542_04135).
UDP-N-acetyl-3-(1-carboxyvinyl)-D-glucosamine => UDP-N-acetylmuramate. UDP-N-acetylmuramate + NAD+ <=> UDP-N-acetyl-3-(1-carboxyvinyl)-D-glucosamine + NADH + H+ (R03191, EC 1.3.1.98). Catalysed by UDP-N-acetylmuramate dehydrogenase: murB (LG542_03215).
UDP-N-acetylmuramate => UDP-N-acetylmuramoyl-L-alanine. ATP + UDP-N-acetylmuramate + L-Alanine <=> ADP + Orthophosphate + UDP-N-acetylmuramoyl-L-alanine (R03193, EC 6.3.2.8). Catalysed by UDP-N-acetylmuramate--alanine ligase: LG542_06375.
UDP-N-acetylmuramoyl-L-alanine => UDP-N-acetylmuramoyl-L-alanyl-D-glutamate. ATP + UDP-N-acetylmuramoyl-L-alanine + D-Glutamate <=> ADP + Orthophosphate + UDP-N-acetylmuramoyl-L-alanyl-D-glutamate (R02783, EC 6.3.2.9). Catalysed by UDP-N-acetylmuramoylalanine--D-glutamate ligase: LG542_05905.
UDP-N-acetylmuramoyl-L-alanyl-gamma-D-glutamyl-L-lysine + D-Alanyl-D-alanine => UDPMurNAc(oyl-L-Ala-D-gamma-Glu-L-Lys-D-Ala-D-Ala). ATP + UDP-N-acetylmuramoyl-L-alanyl-gamma-D-glutamyl-L-lysine + D-Alanyl-D-alanine <=> ADP + Orthophosphate + UDPMurNAc(oyl-L-Ala-D-gamma-Glu-L-Lys-D-Ala-D-Ala) (R04573, EC 6.3.2.10). Catalysed by UDP-N-acetylmuramoyl-tripeptide--D-alanyl-D-alanine ligase: LG542_01905.
UDPMurNAc(oyl-L-Ala-D-gamma-Glu-L-Lys-D-Ala-D-Ala) + di-trans,poly-cis-Undecaprenyl phosphate => MurAc(oyl-L-Ala-D-gamma-Glu-L-Lys-D-Ala-D-Ala)-diphospho-undecaprenol. UDPMurNAc(oyl-L-Ala-D-gamma-Glu-L-Lys-D-Ala-D-Ala) + di-trans,poly-cis-Undecaprenyl phosphate <=> UMP + MurAc(oyl-L-Ala-D-gamma-Glu-L-Lys-D-Ala-D-Ala)-diphospho-undecaprenol (R05629, EC 2.7.8.13). Catalysed by phospho-N-acetylmuramoyl-pentapeptide-transferase: LG542_05910.
MurAc(oyl-L-Ala-D-gamma-Glu-L-Lys-D-Ala-D-Ala)-diphospho-undecaprenol => Undecaprenyl-diphospho-N-acetylmuramoyl-(N-acetylglucosamine)-L-alanyl-gamma-D-glutamyl-L-lysyl-D-alanyl-D-alanine. MurAc(oyl-L-Ala-D-gamma-Glu-L-Lys-D-Ala-D-Ala)-diphospho-undecaprenol + UDP-N-acetyl-alpha-D-glucosamine <=> Undecaprenyl-diphospho-N-acetylmuramoyl-(N-acetylglucosamine)-L-alanyl-gamma-D-glutamyl-L-lysyl-D-alanyl-D-alanine + UDP (R05662, EC 2.4.1.227). Catalysed by UDP-N-acetylglucosamine--N-acetylmuramyl-(pentapeptide) pyrophosphoryl-undecaprenol N-acetylglucosamine transferase: murG (LG542_05900).
Undecaprenyl-diphospho-N-acetylmuramoyl-(N-acetylglucosamine)-L-alanyl-gamma-D-glutamyl-L-lysyl-D-alanyl-D-alanine => Undecaprenyl-diphospho-N-acetylmuramoyl-(N-acetylglucosamine)-L-alanyl-D-isoglutaminyl-L-lysyl-D-alanyl-D-alanine. ATP + Undecaprenyl-diphospho-N-acetylmuramoyl-(N-acetylglucosamine)-L-alanyl-gamma-D-glutamyl-L-lysyl-D-alanyl-D-alanine + Ammonia <=> ADP + Orthophosphate + Undecaprenyl-diphospho-N-acetylmuramoyl-(N-acetylglucosamine)-L-alanyl-D-isoglutaminyl-L-lysyl-D-alanyl-D-alanine (R05030, EC 6.3.5.13). Catalysed by lipid II isoglutaminyl synthase (glutamine-hydrolysing): LG542_04050; lipid II isoglutaminyl synthase (glutamine-hydrolysing): LG542_04055.
UDP-N-acetylmuramoyl-L-alanyl-D-glutamate => UDP-N-acetylmuramoyl-L-alanyl-gamma-D-glutamyl-meso-2,6-diaminopimelate. ATP + UDP-N-acetylmuramoyl-L-alanyl-D-glutamate + meso-2,6-Diaminoheptanedioate <=> ADP + Orthophosphate + UDP-N-acetylmuramoyl-L-alanyl-gamma-D-glutamyl-meso-2,6-diaminopimelate (R02788, EC 6.3.2.13). Catalysed by UDP-N-acetylmuramoyl-L-alanyl-D-glutamate--2,6-diaminopimelate ligase: LG542_07765.
UDP-N-acetylmuramoyl-L-alanyl-gamma-D-glutamyl-meso-2,6-diaminopimelate + D-Alanyl-D-alanine => UDP-N-acetylmuramoyl-L-alanyl-D-glutamyl-6-carboxy-L-lysyl-D-alanyl-D-alanine. ATP + UDP-N-acetylmuramoyl-L-alanyl-gamma-D-glutamyl-meso-2,6-diaminopimelate + D-Alanyl-D-alanine <=> ADP + Orthophosphate + UDP-N-acetylmuramoyl-L-alanyl-D-glutamyl-6-carboxy-L-lysyl-D-alanyl-D-alanine (R04617, EC 6.3.2.10). Catalysed by UDP-N-acetylmuramoyl-tripeptide--D-alanyl-D-alanine ligase: LG542_01905.
UDP-N-acetylmuramoyl-L-alanyl-D-glutamyl-6-carboxy-L-lysyl-D-alanyl-D-alanine + di-trans,poly-cis-Undecaprenyl phosphate => Undecaprenyl-diphospho-N-acetylmuramoyl-L-alanyl-D-glutamyl-meso-2,6-diaminopimeloyl-D-alanyl-D-alanine. UDP-N-acetylmuramoyl-L-alanyl-D-glutamyl-6-carboxy-L-lysyl-D-alanyl-D-alanine + di-trans,poly-cis-Undecaprenyl phosphate <=> UMP + Undecaprenyl-diphospho-N-acetylmuramoyl-L-alanyl-D-glutamyl-meso-2,6-diaminopimeloyl-D-alanyl-D-alanine (R05630, EC 2.7.8.13). Catalysed by phospho-N-acetylmuramoyl-pentapeptide-transferase: LG542_05910.
Undecaprenyl-diphospho-N-acetylmuramoyl-L-alanyl-D-glutamyl-meso-2,6-diaminopimeloyl-D-alanyl-D-alanine => Undecaprenyl-diphospho-N-acetylmuramoyl-(N-acetylglucosamine)-L-alanyl-D-glutamyl-meso-2,6-diaminopimeloyl-D-alanyl-D-alanine. Undecaprenyl-diphospho-N-acetylmuramoyl-L-alanyl-D-glutamyl-meso-2,6-diaminopimeloyl-D-alanyl-D-alanine + UDP-N-acetyl-alpha-D-glucosamine <=> Undecaprenyl-diphospho-N-acetylmuramoyl-(N-acetylglucosamine)-L-alanyl-D-glutamyl-meso-2,6-diaminopimeloyl-D-alanyl-D-alanine + UDP (R05032, EC 2.4.1.227). Catalysed by UDP-N-acetylglucosamine--N-acetylmuramyl-(pentapeptide) pyrophosphoryl-undecaprenol N-acetylglucosamine transferase: murG.
UDP-N-acetyl-3-(1-carboxyvinyl)-D-glucosamine => UDP-N-acetylmuramate. UDP-N-acetylmuramate + NADP+ <=> UDP-N-acetyl-3-(1-carboxyvinyl)-D-glucosamine + NADPH + H+ (R03192, EC 1.3.1.98). Catalysed by UDP-N-acetylmuramate dehydrogenase: murB.
D-Alanine <=> D-Alanyl-D-alanine. ATP + 2 D-Alanine <=> ADP + Orthophosphate + D-Alanyl-D-alanine (R01150, EC 6.3.2.4). Catalysed by D-alanine-D-alanine ligase: LG542_00270.
di-trans,poly-cis-Undecaprenol => di-trans,poly-cis-Undecaprenyl phosphate. ATP + di-trans,poly-cis-Undecaprenol <=> ADP + di-trans,poly-cis-Undecaprenyl phosphate (R05626, EC 2.7.1.66). Catalysed by undecaprenol kinase: LG542_04620.
trans,trans-Farnesyl diphosphate => di-trans,poly-cis-Undecaprenyl diphosphate. trans,trans-Farnesyl diphosphate + 8 Isopentenyl diphosphate <=> di-trans,poly-cis-Undecaprenyl diphosphate + 8 Diphosphate (R06447, EC 2.5.1.31). Catalysed by undecaprenyl diphosphate synthase: LG542_03605.
di-trans,poly-cis-Undecaprenyl diphosphate => di-trans,poly-cis-Undecaprenyl phosphate. di-trans,poly-cis-Undecaprenyl diphosphate + H2O <=> di-trans,poly-cis-Undecaprenyl phosphate + Orthophosphate (R05627, EC 3.6.1.27). Catalysed by undecaprenyl-diphosphatase: LG542_02770.

Other genes on the map
LG542_04780: PBP1A family penicillin-binding protein [K05366; EC 2.4.99.28, 3.4.16.4]
LG542_06455: PBP1A family penicillin-binding protein [K12555; EC 2.4.99.28, 3.4.16.4]
LG542_05530: FtsW/RodA/SpoVE family cell cycle protein [K03588; EC 2.4.99.28]
LG542_04160: FtsW/RodA/SpoVE family cell cycle protein [K05837; EC 2.4.99.28]
LG542_05915: penicillin-binding protein [K08724]
LG542_03230: penicillin-binding protein 2 [K21465]
LG542_07770: D-alanyl-D-alanine carboxypeptidase [K07258; EC 3.4.16.4]
